Microbacterium pygmaeum DSM 23142

Carbohydrate-active enzymes of this genome, by CAZy family (locus or protein name [GenBank protein]).
Taxonomy ID: 370764
Lineage: cellular organisms; Bacteria; Bacillati; Actinomycetota; Actinomycetes; Micrococcales; Microbacteriaceae; Microbacterium
Glycoside Hydrolases (GH) in 56 proteins; GlycosylTransferases (GT) in 47 proteins; Polysaccharide Lyases (PL) in 1 proteins; Carbohydrate Esterases (CE) in 2 proteins; Carbohydrate-Binding Modules (CBM) in 10 proteins

GH1 (3): SAMN04489810_0743 [SDG60224.1]; SAMN04489810_0379 [SDG46662.1]; SAMN04489810_0345 [SDG45325.1]
GH2 (3): SAMN04489810_0896 [SDG65028.1]; SAMN04489810_0384 [SDG46865.1]; SAMN04489810_1074 [SDG71278.1]
GH3 (5): SAMN04489810_1173 [SDG74504.1]; SAMN04489810_0293 [SDG43518.1]; SAMN04489810_2457 [SDH23310.1]; SAMN04489810_0701 [SDG58625.1]; SAMN04489810_0138 [SDG37964.1]
GH5 (1): SAMN04489810_2829 [SDH33403.1]
GH5+CBM2 (1): SAMN04489810_3464 [SDH61822.1]
GH6 (1): SAMN04489810_0777 [SDG61479.1]
GH13 (6): SAMN04489810_0316 [SDG44299.1]; SAMN04489810_0377 [SDG46571.1]; SAMN04489810_0255 [SDG42160.1]; SAMN04489810_2282 [SDH16575.1]; SAMN04489810_1127 [SDG72916.1]; SAMN04489810_2309 [SDH17752.1]
GH15 (2): SAMN04489810_1992 [SDH05395.1]; SAMN04489810_0609 [SDG55169.1]
GH16 (2): SAMN04489810_0292 [SDG43481.1]; SAMN04489810_0632 [SDG55972.1]
GH20 (1): SAMN04489810_3258 [SDH53056.1]
GH30 (1): SAMN04489810_1039 [SDG70143.1]
GH31 (1): SAMN04489810_1192 [SDG75280.1]
GH35 (2): SAMN04489810_0957 [SDG67192.1]; SAMN04489810_0700 [SDG58590.1]
GH36 (1): SAMN04489810_1104 [SDG72225.1]
GH38 (1): SAMN04489810_0502 [SDG51380.1]
GH42 (2): SAMN04489810_1899 [SDH01753.1]; SAMN04489810_0951 [SDG66967.1]
GH43+CBM91 (2): SAMN04489810_0699 [SDG58554.1]; SAMN04489810_1175 [SDG74585.1]
GH51 (1): SAMN04489810_0952 [SDG67007.1]
GH65 (1): SAMN04489810_1585 [SDG89457.1]
GH78 (5): SAMN04489810_0886 [SDG64684.1]; SAMN04489810_0708 [SDG58876.1]; SAMN04489810_0757 [SDG60793.1]; SAMN04489810_1176 [SDG74620.1]; SAMN04489810_0887 [SDG64718.1]
GH127 (1): SAMN04489810_0900 [SDG65234.1]
GH130 (1): SAMN04489810_3280 [SDH54002.1]
GH159 (1): SAMN04489810_0944 [SDG66741.1]
GH176 (1): SAMN04489810_1818 [SDG98307.1]
GH184 (2): SAMN04489810_2401 [SDH21328.1]; SAMN04489810_1422 [SDG83507.1]
GHnc (2): SAMN04489810_0433 [SDG48840.1]; SAMN04489810_1158 [SDG73971.1]
GT1 (3): SAMN04489810_1067 [SDG71053.1]; SAMN04489810_1475 [SDG85413.1]; SAMN04489810_0547 [SDG52976.1]
GT2 (18): SAMN04489810_2826 [SDH33252.1]; SAMN04489810_3454 [SDH61407.1]; SAMN04489810_0775 [SDG61417.1]; SAMN04489810_3136 [SDH47454.1]; SAMN04489810_3158 [SDH48527.1]; SAMN04489810_2082 [SDH09163.1]; SAMN04489810_3514 [SDH64121.1]; SAMN04489810_2004 [SDH05869.1]; SAMN04489810_2227 [SDH14336.1]; SAMN04489810_3149 [SDH48077.1]; SAMN04489810_3156 [SDH48432.1]; SAMN04489810_3452 [SDH61330.1]; SAMN04489810_3512 [SDH64037.1]; SAMN04489810_0262 [SDG42368.1]; SAMN04489810_3438 [SDH60734.1]; SAMN04489810_3343 [SDH56866.1]; SAMN04489810_3445 [SDH61036.1]; SAMN04489810_3137 [SDH47500.1]
GT4 (14): SAMN04489810_2685 [SDH29924.1]; SAMN04489810_0008 [SDG33104.1]; SAMN04489810_3501 [SDH63492.1]; SAMN04489810_0588 [SDG54488.1]; SAMN04489810_0006 (fragment) [SDG33035.1]; SAMN04489810_0589 [SDG54517.1]; SAMN04489810_3383 [SDH58566.1]; SAMN04489810_3346 [SDH56977.1]; SAMN04489810_3150 [SDH48123.1]; SAMN04489810_1068 [SDG71088.1]; SAMN04489810_3349 [SDH57116.1]; SAMN04489810_3446 [SDH61081.1]; SAMN04489810_3142 [SDH47715.1]; SAMN04489810_3146 [SDH47929.1]
GT20 (1): SAMN04489810_2178 [SDH12545.1]
GT28 (1): SAMN04489810_2786 [SDH31238.1]
GT35 (1): SAMN04489810_2820 [SDH32966.1]
GT39 (1): SAMN04489810_1894 [SDH01568.1]
GT51 (1): SAMN04489810_1603 [SDG90218.1]
GT119 (2): SAMN04489810_2787 [SDH31303.1]; SAMN04489810_0453 [SDG49594.1]
GTnc (5): SAMN04489810_3169 [SDH49052.1]; SAMN04489810_3451 [SDH61295.1]; SAMN04489810_3521 [SDH64419.1]; SAMN04489810_3504 [SDH63643.1]; SAMN04489810_3503 [SDH63592.1]
PL35+CBM96+CBM96 (1): SAMN04489810_3488 [SDH62876.1]
CE9 (2): SAMN04489810_3259 [SDH53103.1]; SAMN04489810_0192 [SDG40011.1]
CBM48+GH13 (5): SAMN04489810_2308 [SDH17700.1]; SAMN04489810_2283 [SDH16613.1]; SAMN04489810_2310 [SDH17793.1]; SAMN04489810_2281 [SDH16527.1]; SAMN04489810_3340 [SDH56725.1]
CBM50+CBM50+GH184 (1): SAMN04489810_2798 [SDH31867.1]